Ubald2
Organism: Mus musculus (translated from human by orthology)
Identifier: Q8BQH4
Protein name: UBA-like domain-containing protein 2

Regulation collected from pathway and interaction resources:
- Foxp3 (Forkhead box protein P3) regulates transcription of Ubald2 [HTRIdb; PMID 20554955]